# DNA damage response > nonhomologous end-joining (NHEJ) repair > LIG4-XRCC4 ligase complex > DNA ligase component LIG4

Organism: Spirodela polyrhiza
Source: MapMan bin assignment (PLAZA 5.0)

Genes assigned to this bin (1):
- Spipo28G0023000

Identifier: 14.4.3.1
Parent bin: DNA damage response > nonhomologous end-joining (NHEJ) repair > LIG4-XRCC4 ligase complex
